MapMan bin: Protein modification > phosphorylation > protein aspartate phosphatase superfamily > FCP phosphatase families > subcluster G phosphatase
Species: Zostera marina
Database: MapMan bin assignment (PLAZA 5.0)
Identifier: 18.4.26.1.4
Parent bin: Protein modification > phosphorylation > protein aspartate phosphatase superfamily > FCP phosphatase families

Genes assigned to this bin (1):
- Zosma01g01800
